Organism: Mus musculus (translated from human by orthology)
Evidence: text mining, prediction, high-throughput screens or automatic expansion of pathway diagrams; not curated as such by hand

Text-mined or predicted regulation:
- Ebf1 (Transcription factor COE1) induces transcription of [this gene product] [ExTRI; PMID 20965576]
- Transcription factors without a cited paper, each regulates transcription of [this gene product]: Cebpa, Ctcf, Egr1, Esr1, Ets1, Fos, Foxa1, Gata2, Hnf4a, Stat1, Tal1, Tfap2c, Znf263 [PAZAR, DoRothEA confidence D]; Hif1a [RegNetwork, TRED, DoRothEA confidence D]

Target: Tac4
Identifier: Q99N14
Protein name: Tachykinin-4